MapMan bin: Protein biosynthesis > ribosome biogenesis > large ribosomal subunit (LSU) > LSU proteome > component RPL10a
Species: Chara braunii
Database: MapMan bin assignment (PLAZA 5.0)
Identifier: 17.1.2.1.10
Parent bin: Protein biosynthesis > ribosome biogenesis > large ribosomal subunit (LSU) > LSU proteome

Genes assigned to this bin (1):
- CBR_g36293
